Lipoprotein biosynthesis (N-acyl transfer) in Nonlabens marinus S1-08

Class: Protein modification. Proteins placed by automatic annotation (unreviewed entries).

Member: apolipoprotein N-acyltransferase (EC 2.3.1.269). Genes: lnt (NMS_1751, W8VRR1)
  N-terminal S-1,2-diacyl-sn-glyceryl-L-cysteinyl-[lipoprotein] + a glycerophospholipid = N-acyl-S-1,2-diacyl-sn-glyceryl-L-cysteinyl-[lipoprotein] + a 2-acyl-sn-glycero-3-phospholipid + H(+) [RHEA:48228]
